Gut microbiome atlas model msp_0693: Benzoate degradation
Organism: unclassified Lachnoclostridium (metagenomic species pangenome msp_0693)
9 reactions.
The model file names no subsystems; reactions are grouped by the subsystem or pathway that their identifiers have in BiGG, VMH, KEGG or MetaCyc, so a group may be only a fragment of its pathway.

- 4-Carboxy-4-hydroxy-2-oxoadipate -> Pyruvate + Oxaloacetate in the cytosol. 4-Hydroxy-4-carboxymethyl-2-oxoglutarate pyruvate-lyase (EC 4.1.3.17), no gene assigned.
- 2 Pyruvate -> Parapyruvate in the cytosol. 4-Hydroxy-4-methyl-2-oxoglutarate pyruvate-lyase (EC 4.1.3.17), no gene assigned.
- H+ + 2,3-Dihydroxybenzoate -> CO2 + Catechol in the cytosol. 2,3-Dihydroxybenzoate carboxy-lyase (EC 4.1.1.46), no gene assigned.
- NADPH + H+ + Acetoacetyl-CoA -> NADP + (S)-3-Hydroxybutyryl-CoA in the cytosol. (S)-3-Hydroxybutanoyl-CoA:NADP+ oxidoreductase (EC 1.1.1.157), no gene assigned.
- H2O + 2-Hydroxymuconic semialdehyde -> Formate + H+ + Oxopent-4-enoate in the cytosol. 2-hydroxymuconic semi-aldehyde (EC 3.7.1.9), no gene assigned.
- 4-Carboxymuconolactone <-> H+ + 3-Carboxy-cis,cis-muconate in the cytosol. 2-Carboxy-2,5-dihydro-5-oxofuran-2-acetate lyase (decyclizing) (EC 5.5.1.2), no gene assigned.
- H+ + 4-Carboxymuconolactone <-> CO2 + 3-oxoadipate-enol-lactone in the cytosol. 4-Carboxymuconolactone carboxy-lyase (EC 4.1.1.44), no gene assigned.
- 4-Carboxy-4-hydroxy-2-oxoadipate <-> H2O + 4-Oxalomesaconate in the cytosol. 2-Hydroxy-4-oxobutane-1,2,4-tricarboxylate 2,3-hydro-lyase (EC 4.2.1.83), no gene assigned.
- NADH + H+ + 2-Oxocyclohexane-1-carbonyl-CoA -> NAD + 2-Hydroxycyclohexane-1-carboxyl-CoA in the cytosol. rxn03864 (EC 1.1.1.-), no gene assigned.